Cellular respiration > oxidative phosphorylation > cytochrome c > CCM cytochrome c maturation system (system I) > heme chaperone (CcmE)
Actinidia chinensis, MapMan bin assignment (PLAZA 5.0)

Identifier: 2.4.4.2.2
Parent bin: Cellular respiration > oxidative phosphorylation > cytochrome c > CCM cytochrome c maturation system (system I)

Genes assigned to this bin (2):
- Actinidia06890
- Actinidia16314
